AGORA2 Streptococcus intermedius ATCC 27335: Beta-alanine metabolism
Organism: Streptococcus intermedius ATCC 27335
6 reactions and 7 genes.

reaction | equation | compartment | EC | gene rule | PMID
Aminobutyraldehyde Dehydrogenase | 4-Aminobutanal + H2O + NAD+ -> 4-Aminobutanoate + 2 H+ + NADH | cytosol | 1.2.1.-, 1.2.1.19, 1.2.1.3 | DQN42_RS03650 or (DQN42_RS05530 or HMPREF1654_RS05590) | -
4-Aminobutyraldehyde:nad[c]+ oxidoreductase | 4-Aminobutanal + H2O + NADP+ <-> 4-Aminobutanoate + 2 H+ + NADPH | cytosol | 1.2.1.3 | DQN42_RS03650 | -
Beta-Aminopropion Aldehyde:NAD+ Oxidoreductase | beta-Aminopropion aldehyde + H2O + NAD+ -> beta-alanine + 2 H+ + NADH | cytosol | - | DQN42_RS03650 | -
B-alanine-pyruvate aminotransferase | beta-alanine + Pyruvate <-> L-alanine + 3-oxopropanoate | cytosol | 2.6.1.18 | - | -
N-(D-1-carboxyethyl)-beta-alanine:NAD+ oxidoreductase(beta-alanine-forming) | beta-Alanopine + H2O + NAD+ <-> beta-alanine + H+ + NADH + Pyruvate | cytosol | - | DQN42_RS04055 or HMPREF1654_RS02420 | -
N-Acetyl-beta-alanine amidohydrolase | H2O + N-Acetyl-beta-alanine <-> Acetate + beta-alanine | cytosol | - | nagA or HMPREF1654_RS00235 | -

Genes: DQN42_RS03650, DQN42_RS05530, HMPREF1654_RS05590, DQN42_RS04055, HMPREF1654_RS02420, nagA, HMPREF1654_RS00235